Glutathione metabolism in Trinickia soli

Class: Sulfur metabolism. Proteins placed by automatic annotation (unreviewed entries).

Member: glutathione gamma-glutamate hydrolase (EC 3.4.19.13); gamma-glutamyltransferase (EC 2.3.2.2). Genes: ggt (C0Z19_24790, A0A2N7VJ07)
  glutathione + H2O = L-cysteinylglycine + L-glutamate [RHEA:28807]
  an N-terminal (5-L-glutamyl)-[peptide] + an alpha-amino acid = 5-L-glutamyl amino acid + an N-terminal L-alpha-aminoacyl-[peptide] [RHEA:23904]
  an S-substituted glutathione + H2O = an S-substituted L-cysteinylglycine + L-glutamate [RHEA:59468]
Member: glutathione gamma-glutamate hydrolase (EC 3.4.19.13); gamma-glutamyltransferase (EC 2.3.2.2). Genes: ggt (C0Z19_09870, A0A2N7W778)
  an S-substituted glutathione + H2O = an S-substituted L-cysteinylglycine + L-glutamate [RHEA:59468]
  an N-terminal (5-L-glutamyl)-[peptide] + an alpha-amino acid = 5-L-glutamyl amino acid + an N-terminal L-alpha-aminoacyl-[peptide] [RHEA:23904]
  glutathione + H2O = L-cysteinylglycine + L-glutamate [RHEA:28807]
